RNA processing > RNA modification > mRNA methylation
Allium sativum, MapMan bin assignment (PLAZA 5.0)

Identifier: 16.5.8
Parent bin: RNA processing > RNA modification
Child terms with annotated genes: RNA processing > RNA modification > mRNA methylation > adenosine N6-methylation (12); RNA processing > RNA modification > mRNA methylation > N6-methyladenosine methylation reading (14); RNA processing > RNA modification > mRNA methylation > N6-methyladenosine demethylation (4); RNA processing > RNA modification > mRNA methylation > N6-methylated AMP degradation (1)

RNA processing > RNA modification > mRNA methylation > adenosine N6-methylation (12):
- Asa1G04461
- Asa1G04467
- Asa2G03023
- Asa2G05041
- Asa2G06299
- Asa2G07222
- Asa3G02459
- Asa4G02662
- Asa7G02132
- Asa7G03357
- Asa7G03358
- Asa8G06139

RNA processing > RNA modification > mRNA methylation > N6-methyladenosine methylation reading (14):
- Asa0G00204
- Asa1G02721
- Asa1G04056
- Asa2G04059
- Asa2G04063
- Asa3G01605
- Asa4G04109
- Asa4G04641
- Asa5G05897
- Asa6G04219
- Asa7G05896
- Asa8G00835
- Asa8G04203
- Asa8G04262

RNA processing > RNA modification > mRNA methylation > N6-methyladenosine demethylation (4):
- Asa1G03986
- Asa5G02893
- Asa8G03263
- Asa8G06157

RNA processing > RNA modification > mRNA methylation > N6-methylated AMP degradation (1):
- Asa7G05729
